KBase model GCF_000970325.1: Cofactor and Prosthetic Group Biosynthesis
Organism: Methanococcoides methylutens MM1
3 reactions and 4 genes.
The model file names no subsystems; reactions are grouped by the subsystem or pathway that their identifiers have in BiGG, VMH, KEGG or MetaCyc, so a group may be only a fragment of its pathway.

1. thiazole phosphate synthesis (rxn09310_c0)
   ATP + L-Tyrosine + L-Cysteine + 1-deoxy-D-xylulose5-phosphate -> H2O + CO2 + PPi + AMP + L-Alanine + 2 H+ + 4-Methyl-5--2-phosphoethyl-thiazole + 4-Hydroxy-benzylalcohol  (cytosol)
   Genes: moeB and MCMEM_RS01415 and MCMEM_RS04500

2. Cobalt-precorrin-2 C(20)-methyltransferase (rxn04046_c0), EC 2.1.1.151
   S-Adenosyl-L-methionine + 2 H+ + Cobalt-precorrin 2 <-> S-Adenosyl-homocysteine + Cobalt-precorrin 3  (cytosol)
   Genes: MCMEM_RS02715

3. S-adenosylmethione:2-demethylmenaquinone methyltransferase (rxn10094_c0)
   S-Adenosyl-L-methionine + 2-Demethylmenaquinone 8 -> S-Adenosyl-homocysteine + H+ + Menaquinone 8  (cytosol)

Genes: moeB, MCMEM_RS01415, MCMEM_RS04500, MCMEM_RS02715